# Biosynthesis of various plant secondary metabolites - Microbacterium paludicola
KEGG pathway mpal00999
Organism: Microbacterium paludicola (Prokaryotes > Bacteria > Actinomycetota > Microbacterium)
The steps and any description are KEGG's general ones. This genome's genes are matched to them by orthology.
Class: Metabolism > Biosynthesis of other secondary metabolites

Reactions:
* L-Methionine => S-Adenosyl-L-methionine. Orthophosphate + Diphosphate + S-Adenosyl-L-methionine <=> ATP + L-Methionine + H2O (R00177, EC 2.5.1.6). Catalysed by S-adenosylmethionine synthetase: BO218_02515.
* cis-beta-D-Glucosyl-2-hydroxycinnamate => cis-2-Hydroxycinnamate. cis-beta-D-Glucosyl-2-hydroxycinnamate + H2O <=> cis-2-Hydroxycinnamate + D-Glucose (R04998, EC 3.2.1.21). Catalysed by beta-glucosidase: BO218_06110, BO218_08330; beta-glucosidase: BO218_10045.
